Pathway: Cyanoamino acid metabolism - Corynebacterium pseudopelargi
KEGG pathway cpso00460
Organism: Corynebacterium pseudopelargi (Prokaryotes > Bacteria > Actinomycetota > Corynebacterium)
Projected from a reference pathway through KEGG orthologs, so not all of it need apply to this organism.
Class: Metabolism > Metabolism of other amino acids

[Reactions]
- L-Asparagine => L-Aspartate. L-Asparagine + H2O <=> L-Aspartate + Ammonia (R00485, EC 3.5.1.1). Catalysed by L-asparaginase: ansZ (CPPEL_04050).
- Dhurrin => (S)-4-Hydroxymandelonitrile. Dhurrin + H2O <=> (S)-4-Hydroxymandelonitrile + beta-D-Glucose (R10035, EC 3.2.1.21). Catalysed by beta-glucosidase: bglA (CPPEL_02260).
- Glycine <=> L-Serine. 5,10-Methylenetetrahydrofolate + Glycine + H2O <=> Tetrahydrofolate + L-Serine (R00945, EC 2.1.2.1). Catalysed by glycine hydroxymethyltransferase: glyA1 (CPPEL_07460).
- Prunasin => Mandelonitrile. Prunasin + H2O <=> Mandelonitrile + D-Glucose (R02558, EC 3.2.1.21). Catalysed by beta-glucosidase: bglA.
- Amygdalin => Prunasin. Prunasin + D-Glucose <=> Amygdalin + H2O (R02985, EC 3.2.1.21). Catalysed by beta-glucosidase: bglA.
- Lotaustralin => (2R)-2-Hydroxy-2-methylbutanenitrile. Lotaustralin + H2O <=> (2R)-2-Hydroxy-2-methylbutanenitrile + beta-D-Glucose (R10039, EC 3.2.1.21). Catalysed by beta-glucosidase: bglA.
- Linamarin => Acetone cyanohydrin. Linamarin + H2O <=> Acetone cyanohydrin + beta-D-Glucose (R10040, EC 3.2.1.21). Catalysed by beta-glucosidase: bglA.
